Thiamine diphosphate biosynthesis in Trametes coccinea BRFM310

Class: Cofactor biosynthesis. Proteins placed by automatic annotation (unreviewed entries).

Sub-pathway: thiamine diphosphate from thiamine
Step 1 of 1: thiamine diphosphokinase (EC 2.7.6.2). Genes: PYCCODRAFT_1383251 (A0A1Y2IYY1)
  thiamine + ATP = thiamine diphosphate + AMP + H(+) [RHEA:11576]

Sub-pathway: thiamine phosphate from 4-amino-2-methyl-5-diphosphomethylpyrimidine and 4-methyl-5-(2-phosphoethyl)-thiazole
Step 1 of 1: thiamine phosphate synthase (EC 2.5.1.3); hydroxyethylthiazole kinase (EC 2.7.1.50). Genes: PYCCODRAFT_1490075 (A0A1Y2ITT4)
  2-[(2R,5Z)-2-carboxy-4-methylthiazol-5(2H)-ylidene]ethyl phosphate + 4-amino-2-methyl-5-(diphosphooxymethyl)pyrimidine + 2 H(+) = thiamine phosphate + CO2 + diphosphate [RHEA:47844]
  2-(2-carboxy-4-methylthiazol-5-yl)ethyl phosphate + 4-amino-2-methyl-5-(diphosphooxymethyl)pyrimidine + 2 H(+) = thiamine phosphate + CO2 + diphosphate [RHEA:47848]
  4-methyl-5-(2-phosphooxyethyl)-thiazole + 4-amino-2-methyl-5-(diphosphooxymethyl)pyrimidine + H(+) = thiamine phosphate + diphosphate [RHEA:22328]
  5-(2-hydroxyethyl)-4-methylthiazole + ATP = 4-methyl-5-(2-phosphooxyethyl)-thiazole + ADP + H(+) [RHEA:24212]
